Organism: Panicum hallii var. hallii ("HAL2")

Inferred computationally, by protein orthology, from the curated rice pathway; names of forms and residue numbers follow that pathway's proteins.

Steps in order:

Reaction 1: Glucosamine--fructose-6-phosphate aminotransferase (isomerizing)
Inputs: Fru(6)P + L-Gln
Outputs: L-Glu + GlcN6P
Takes place in: cytosol
Catalysed by: Homologues of glucosamine--fructose-6-phosphate aminotransferase 1 (LOC_OS12G03720.1), L-glutamine:D-fructose-6-phosphate transaminase (isomerizing) activity (EC 2.6.1.16)
Where:
  Fru(6)P = beta-D-fructofuranose 6-phosphate(2-)
  L-Gln = L-glutamine zwitterion
  L-Glu = L-glutamate(1-)
  GlcN6P = alpha-D-glucosamine 6-phosphate(1-)
  Homologues of glucosamine--fructose-6-phosphate aminotransferase 1 (LOC_OS12G03720.1) = any of GQ55_3G018500, GQ55_8G020300
Leads to: step 2

Reaction 2: Glucosamine-phosphate N-acetyltransferase
Inputs: Ac-CoA + GlcN6P
Outputs: CoA-SH + AcGlcN6P
Takes place in: cytosol
Catalysed by: glucosamine 6-phosphate N-acetyltransferase, glucosamine 6-phosphate N-acetyltransferase activity (EC 2.3.1.4)
Where:
  Ac-CoA = acetyl-CoA(4-)
  CoA-SH = coenzyme A(4-)
  AcGlcN6P = N-acetyl-D-glucosamine 6-phosphate(2-)
  glucosamine 6-phosphate N-acetyltransferase = any of GQ55_2G301200, GQ55_1G365600
Leads to: step 3

Reaction 3: Phosphoacetylglucosamine mutase
Inputs: AcGlcN6P
Outputs: AcGlcN1P
Takes place in: cytosol
Catalysed by: GQ55_5G527900, phosphoacetylglucosamine mutase activity (EC 5.4.2.3)
Where:
  AcGlcN1P = N-acetyl-alpha-D-glucosamine 1-phosphate(2-)

Members (5): GQ55_1G365600, GQ55_2G301200, GQ55_3G018500, GQ55_5G527900, GQ55_8G020300

Name of the pathway: UDP-N-acetylgalactosamine biosynthesis
Plant Reactome R-PHH-1119386; GO: UDP-N-acetylgalactosamine biosynthetic process (GO:0019277)

Parent pathway: Secondary metabolism